DUMP biosynthesis in Algorimicrobium algoritergicola

Class: Pyrimidine metabolism. Proteins placed by automatic annotation (unreviewed entries).

Sub-pathway: dUMP from dCTP (dUTP route)
Step 2 of 2: dUTP diphosphatase (EC 3.6.1.23). Genes: dut (ES675_02555, A0A5D0R0F9)
  dUTP + H2O = dUMP + diphosphate + H(+) [RHEA:10248]
